Organism: Chlamydomonas reinhardtii
Source: MapMan bin assignment (PLAZA 5.0)

Genes assigned to this bin (1):
- CHLRE_06g278202v5 (L-galactose-1-phosphate phosphatase)

MapMan bin: Multi-process regulation > phosphatidylinositol and inositol phosphate system > degradation > myo-inositol-1-phosphate phosphatase
Identifier: 27.5.2.1
Parent bin: Multi-process regulation > phosphatidylinositol and inositol phosphate system > degradation
